One subsystem of 1986146.3 (emmamglass/ProbioticsAndWomensHealth), a genome-scale metabolic model of Desulfobulbus oralis: 5 reactions and 7 genes.
The model file names no subsystems; reactions are grouped by the subsystem or pathway that their identifiers have in BiGG, VMH, KEGG or MetaCyc, so a group may be only a fragment of its pathway.
The model names genes by KEGG entries, such as bpar:BN117_0685. These are probably homologs, not this organism's own genes.

- NADH + O2 + H+ + Benzoate → cis-1,2-dihydroxybenzoate + NAD in the cytosol. benzoate 1,2-dioxygenase (EC 1.14.12.10), encoded by bpar:BN117_0685.
- NADPH + O2 + H+ + Benzoate → NADP + cis-1,2-dihydroxybenzoate in the cytosol. rxn03898 (EC 1.14.12.10), encoded by bpar:BN117_0685.
- 2-Hydroxymuconate ⇌ 4-Oxalocrotonate in the cytosol. 4-oxalocrotonate tautomerase (EC 5.3.2.-, 5.3.2.6), encoded by deo:CAY53_01645.
- 4-Carboxymuconolactone + H+ → CO2 + 3-oxoadipate-enol-lactone in the cytosol. 4-Carboxymuconolactone carboxy-lyase (EC 4.1.1.44), encoded by vbc:C5Q97_18630 or deo:CAY53_07185 or rus:RBI_I00533.
- 3-oxoadipate-enol-lactone + H2O ⇌ 3-Oxoadipate + H+ in the cytosol. 4-Carboxymethylbut-3-en-4-olide enol-lactonohydrolase (EC 3.1.1.24), encoded by nel:NELON_10010 or rhz:RHPLAN_26810.

Subsystem: Benzoate degradation